Organism: Jannaschia rubra. Proteins placed by automatic annotation (unreviewed entries).

Other members. Genes: lspA_1 (JAN5088_00344, A0A0M6XKA6), lspA_3 (JAN5088_03304, A0A0M6XUS1), lspA_2 (JAN5088_03297, A0A0M6XW40)

Pathway: lipoprotein biosynthesis (signal peptide cleavage) (protein modification) in Jannaschia rubra.
